# Pyrimidine metabolism - Alkalihalobacillus sp. LMS39
KEGG pathway alkl00240
Organism: Alkalihalobacillus sp. LMS39 (Prokaryotes > Bacteria > Bacilli > Alkalihalobacillus)
Genes are placed on KEGG's reference pathway by orthology. The organism may not use every step.
Class: Metabolism > Nucleotide metabolism

## Pyrimidine ribonucleotide biosynthesis, UMP => UDP/UTP,CDP/CTP (module M00052, complete in this genome)
(1) UMP <=> UDP. ATP + UMP <=> ADP + UDP (R00158, EC 2.7.4.22). Catalysed by uridylate kinase: pyrH (MM271_16500).
(2) UDP <=> UTP. ATP + UDP <=> ADP + UTP (R00156, EC 2.7.4.6). Catalysed by nucleoside-diphosphate kinase: ndk (MM271_13895).
(3) UTP => CTP. ATP + UTP + Ammonia <=> ADP + Orthophosphate + CTP (R00571, EC 6.3.4.2). Catalysed by CTP synthase: MM271_22845. Alternatively: ATP + UTP + L-Glutamine + H2O <=> ADP + Orthophosphate + CTP + L-Glutamate (R00573, EC 6.3.4.2). Catalysed by CTP synthase: MM271_22845.
(4) CTP <=> CDP. ATP + CDP <=> ADP + CTP (R00570, EC 2.7.4.6). Catalysed by nucleoside-diphosphate kinase: ndk.

## Deoxyribonucleotide biosynthesis, ADP/GDP/CDP/UDP => dATP/dGTP/dCTP/dUTP (module M00053, complete in this genome)
(1) ADP => dADP. dADP + Thioredoxin disulfide + H2O <=> Thioredoxin + ADP (R02017, EC 1.17.4.1). Catalysed by ribonucleoside-diphosphate reductase alpha chain: MM271_10010, MM271_12485; ribonucleoside-diphosphate reductase beta chain: MM271_12490.
(2) dADP => dATP. ATP + dADP <=> ADP + dATP (R01137, EC 2.7.4.6). Catalysed by nucleoside-diphosphate kinase: ndk.
(3) New starting compound: GDP => dGDP. dGDP + Thioredoxin disulfide + H2O <=> GDP + Thioredoxin (R02019, EC 1.17.4.1). Catalysed by ribonucleoside-diphosphate reductase alpha chain: MM271_10010, MM271_12485; ribonucleoside-diphosphate reductase beta chain: MM271_12490.
(4) dGDP => dGTP. ATP + dGDP <=> ADP + dGTP (R01857, EC 2.7.4.6). Catalysed by nucleoside-diphosphate kinase: ndk.
(5) New starting compound: CDP => dCDP. dCDP + Thioredoxin disulfide + H2O <=> Thioredoxin + CDP (R02024, EC 1.17.4.1). Catalysed by ribonucleoside-diphosphate reductase alpha chain: MM271_10010, MM271_12485; ribonucleoside-diphosphate reductase beta chain: MM271_12490.
(6) dCDP <=> dCTP. ATP + dCDP <=> ADP + dCTP (R02326, EC 2.7.4.6). Catalysed by nucleoside-diphosphate kinase: ndk.
(7) New starting compound: UDP => dUDP. dUDP + Thioredoxin disulfide + H2O <=> Thioredoxin + UDP (R02018, EC 1.17.4.1). Catalysed by ribonucleoside-diphosphate reductase alpha chain: MM271_10010, MM271_12485; ribonucleoside-diphosphate reductase beta chain: MM271_12490.
(8) dUDP <=> dUTP. ATP + dUDP <=> ADP + dUTP (R02331, EC 2.7.4.6). Catalysed by nucleoside-diphosphate kinase: ndk.

## De novo pyrimidine biosynthesis, glutamine (+ PRPP) => UMP (module M00051, partly present)
(1) L-Glutamine => Carbamoyl phosphate. 2 ATP + L-Glutamine + HCO3- + H2O <=> 2 ADP + Orthophosphate + L-Glutamate + Carbamoyl phosphate (R00575, EC 6.3.5.5). Catalysed by carbamoyl-phosphate synthase large subunit: carB (MM271_16980), MM271_18650; carbamoyl-phosphate synthase small subunit: MM271_16985, MM271_18655.
(2) Carbamoyl phosphate => N-Carbamoyl-L-aspartate. Carbamoyl phosphate + L-Aspartate <=> Orthophosphate + N-Carbamoyl-L-aspartate (R01397, EC 2.1.3.2). Catalysed by aspartate carbamoyltransferase catalytic subunit: MM271_16995.
(3) N-Carbamoyl-L-aspartate <=> (S)-Dihydroorotate. (S)-Dihydroorotate + H2O <=> N-Carbamoyl-L-aspartate (R01993, EC 3.5.2.3). Catalysed by dihydroorotase: MM271_16990.
(4) (S)-Dihydroorotate <=> Orotate. (S)-Dihydroorotate + NAD+ <=> Orotate + H+ + NADH (R01869, EC 1.3.1.14). Catalysed by dihydroorotate dehydrogenase electron transfer subunit: MM271_16975; dihydroorotate dehydrogenase (NAD+) catalytic subunit: MM271_16970.
(5) Orotate + 5-Phospho-alpha-D-ribose 1-diphosphate <=> Orotidine 5'-phosphate. Orotidine 5'-phosphate + Diphosphate <=> Orotate + 5-Phospho-alpha-D-ribose 1-diphosphate (R01870, EC 2.4.2.10). Catalysed by orotate phosphoribosyltransferase: pyrE (MM271_16960).
(6) Orotidine 5'-phosphate => UMP. Orotidine 5'-phosphate <=> UMP + CO2 (R00965, EC 4.1.1.23). Catalysed by orotidine-5'-phosphate decarboxylase: pyrF (MM271_16965).

## Pyrimidine deoxyribonucleotide biosynthesis, UDP => dTTP (module M00938, partly present)
(1) UDP => dUDP. Reaction R02018 (MM271_10010, MM271_12485, MM271_12490), as in step 7 of module M00053.
(2) dUDP <=> dUTP. Reaction R02331 (ndk), as in step 8 of module M00053.
(3) dUTP => dUMP. Reaction R02100. No gene is listed for this step.
(4) dUMP => dTMP. dUMP + 5,10-Methylenetetrahydrofolate <=> Dihydrofolate + dTMP (R02101, EC 2.1.1.45). Catalysed by thymidylate synthase: MM271_21225.
(5) dTMP => dTDP. ATP + dTMP <=> ADP + dTDP (R02094, EC 2.7.4.9). Catalysed by dTMP kinase: tmk (MM271_00185).
(6) dTDP <=> dTTP. ATP + dTDP <=> ADP + dTTP (R02093, EC 2.7.4.6). Catalysed by nucleoside-diphosphate kinase: ndk.

## Further reactions
3-Ureidopropionate => beta-Alanine. 3-Ureidopropionate + H2O <=> beta-Alanine + CO2 + Ammonia (R00905, EC 3.5.1.6). Catalysed by beta-ureidopropionase / N-carbamoyl-L-amino-acid hydrolase: MM271_07040.
(R)-3-Ureidoisobutyrate => (R)-3-Amino-2-methylpropanoate. (R)-3-Ureidoisobutyrate + H2O <=> (R)-3-Amino-2-methylpropanoate + CO2 + Ammonia (R04666, EC 3.5.1.6). Catalysed by beta-ureidopropionase / N-carbamoyl-L-amino-acid hydrolase: MM271_07040.
Uracil => UMP. UMP + Diphosphate <=> Uracil + 5-Phospho-alpha-D-ribose 1-diphosphate (R00966, EC 2.4.2.9). Catalysed by uracil phosphoribosyltransferase: upp (MM271_22705); pyrimidine operon attenuation protein / uracil phosphoribosyltransferase: pyrR (MM271_17005).
UMP => Uridine. UMP + H2O <=> Uridine + Orthophosphate (R00963, EC 3.1.3.5). Catalysed by 5'/3'-nucleotidase: surE (MM271_22175).
Uridine => UMP. ATP + Uridine <=> ADP + UMP (R00964, EC 2.7.1.48). Catalysed by uridine kinase: udk (MM271_08220).
Uridine => UMP. UTP + Uridine <=> UDP + UMP (R00967). Catalysed by uridine kinase: udk.
Uridine => UMP. GTP + Uridine <=> GDP + UMP (R00968, EC 2.7.1.48). Catalysed by uridine kinase: udk.
Uridine => UMP. ITP + Uridine <=> IDP + UMP (R00970). Catalysed by uridine kinase: udk.
Uridine <=> Uracil. Uridine + Orthophosphate <=> Uracil + alpha-D-Ribose 1-phosphate (R01876, EC 2.4.2.2). Catalysed by pyrimidine-nucleoside phosphorylase: MM271_06710, MM271_11235.
Uridine => UMP. dGTP + Uridine <=> dGDP + UMP (R01880). Catalysed by uridine kinase: udk.
Uridine => UMP. dTTP + Uridine <=> dTDP + UMP (R02097). Catalysed by uridine kinase: udk.
Uridine => UMP. dCTP + Uridine <=> dCDP + UMP (R02327). Catalysed by uridine kinase: udk.
Uridine => UMP. dUTP + Uridine <=> dUDP + UMP (R02332). Catalysed by uridine kinase: udk.
dUMP => dUDP. ATP + dUMP <=> ADP + dUDP (R02098, EC 2.7.4.9). Catalysed by dTMP kinase: tmk.
dUMP => Deoxyuridine. dUMP + H2O <=> Deoxyuridine + Orthophosphate (R02102, EC 3.1.3.5, 3.1.3.89). Catalysed by 5'/3'-nucleotidase: surE; 5'-deoxynucleotidase: yfbR (MM271_03100).
Deoxyuridine => dUMP. ATP + Deoxyuridine <=> ADP + dUMP (R02099, EC 2.7.1.21). Catalysed by thymidine kinase: MM271_22775.
Deoxyuridine <=> Uracil. Deoxyuridine + Orthophosphate <=> Uracil + 2-Deoxy-D-ribose 1-phosphate (R02484, EC 2.4.2.2). Catalysed by pyrimidine-nucleoside phosphorylase: MM271_06710, MM271_11235.
dTMP => Thymidine. dTMP + H2O <=> Thymidine + Orthophosphate (R01569, EC 3.1.3.5, 3.1.3.89). Catalysed by 5'/3'-nucleotidase: surE; 5'-deoxynucleotidase: yfbR.
Thymidine => dTMP. ATP + Thymidine <=> ADP + dTMP (R01567, EC 2.7.1.21). Catalysed by thymidine kinase: MM271_22775.
Thymidine <=> Thymine + 2-Deoxy-D-ribose 1-phosphate. Thymidine + Orthophosphate <=> Thymine + 2-Deoxy-D-ribose 1-phosphate (R01570, EC 2.4.2.2). Catalysed by pyrimidine-nucleoside phosphorylase: MM271_06710, MM271_11235.
dTTP => dTMP. dTTP + H2O <=> dTMP + Diphosphate (R11323, EC 3.6.1.-). Catalysed by nucleoside triphosphate pyrophosphatase: MM271_19205.
UTP => UMP. UTP + H2O <=> UMP + Diphosphate (R00662, EC 3.6.1.-). Catalysed by nucleoside triphosphate pyrophosphatase: MM271_19205.
CTP => CMP. CTP + H2O <=> CMP + Diphosphate (R00515, EC 3.6.1.-). Catalysed by nucleoside triphosphate pyrophosphatase: MM271_19205.
Cytosine <=> Cytidine. Cytidine + Orthophosphate <=> Cytosine + alpha-D-Ribose 1-phosphate (R02296, EC 2.4.2.2). Catalysed by pyrimidine-nucleoside phosphorylase: MM271_06710, MM271_11235.
Cytidine => CMP. ATP + Cytidine <=> ADP + CMP (R00513, EC 2.7.1.48). Catalysed by uridine kinase: udk.
CMP => Cytidine. CMP + H2O <=> Cytidine + Orthophosphate (R00511, EC 3.1.3.5). Catalysed by 5'/3'-nucleotidase: surE.
Cytidine => CMP. UTP + Cytidine <=> UDP + CMP (R00516). Catalysed by uridine kinase: udk.
CMP <=> CDP. ATP + CMP <=> ADP + CDP (R00512, EC 2.7.4.25). Catalysed by CMP/dCMP kinase: cmk (MM271_14000).
dCMP => dUMP. dCMP + H2O <=> dUMP + Ammonia (R01663, EC 3.5.4.12). Catalysed by dCMP deaminase: MM271_08500, MM271_12770.
dCMP => Deoxycytidine. dCMP + H2O <=> Deoxycytidine + Orthophosphate (R01664, EC 3.1.3.5, 3.1.3.89). Catalysed by 5'/3'-nucleotidase: surE; 5'-deoxynucleotidase: yfbR.
dCMP <=> dCDP. ATP + dCMP <=> ADP + dCDP (R01665, EC 2.7.4.25). Catalysed by CMP/dCMP kinase: cmk.
2'-Deoxy-5-hydroxymethylcytidine-5'-diphosphate => 2'-Deoxy-5-hydroxymethylcytidine-5'-triphosphate. 2'-Deoxy-5-hydroxymethylcytidine-5'-diphosphate + ATP <=> 2'-Deoxy-5-hydroxymethylcytidine-5'-triphosphate + ADP (R00139, EC 2.7.4.6). Catalysed by nucleoside-diphosphate kinase: ndk.
Deoxycytidine => Deoxyuridine. Deoxycytidine + H2O <=> Deoxyuridine + Ammonia (R02485, EC 3.5.4.5). Catalysed by cytidine deaminase: cdd (MM271_06730), MM271_08750.
Cytidine => CMP. GTP + Cytidine <=> GDP + CMP (R00517, EC 2.7.1.48). Catalysed by uridine kinase: udk.
Cytidine => CMP. dATP + Cytidine <=> dADP + CMP (R01548). Catalysed by uridine kinase: udk.
Cytidine => Uridine. Cytidine + H2O <=> Uridine + Ammonia (R01878, EC 3.5.4.5). Catalysed by cytidine deaminase: cdd, MM271_08750.
Cytidine => CMP. dGTP + Cytidine <=> dGDP + CMP (R02091). Catalysed by uridine kinase: udk.
Cytidine => CMP. dCTP + Cytidine <=> dCDP + CMP (R02371). Catalysed by uridine kinase: udk.
Cytidine => CMP. dUTP + Cytidine <=> dUDP + CMP (R02372). Catalysed by uridine kinase: udk.
2',3'-Cyclic UMP => 3'-UMP. 2',3'-Cyclic UMP + H2O <=> 3'-UMP (R03538, EC 3.1.4.16). Catalysed by 2',3'-cyclic-nucleotide 2'-phosphodiesterase / 3'-nucleotidase: MM271_07050; 2',3'-cyclic-nucleotide 2'-phosphodiesterase: MM271_16275.
3'-UMP => Uridine. 3'-UMP + H2O <=> Uridine + Orthophosphate (R01877, EC 3.1.3.6). Catalysed by 2',3'-cyclic-nucleotide 2'-phosphodiesterase / 3'-nucleotidase: MM271_07050; 5'/3'-nucleotidase: surE.
2',3'-Cyclic CMP => 3'-CMP. 2',3'-Cyclic CMP + H2O <=> 3'-CMP (R03929, EC 3.1.4.16). Catalysed by 2',3'-cyclic-nucleotide 2'-phosphodiesterase / 3'-nucleotidase: MM271_07050; 2',3'-cyclic-nucleotide 2'-phosphodiesterase: MM271_16275.
3'-CMP => Cytidine. 3'-CMP + H2O <=> Cytidine + Orthophosphate (R02370, EC 3.1.3.6). Catalysed by 2',3'-cyclic-nucleotide 2'-phosphodiesterase / 3'-nucleotidase: MM271_07050; 5'/3'-nucleotidase: surE.

## Modules complete in this genome
Pyrimidine ribonucleotide biosynthesis, UMP => UDP/UTP,CDP/CTP (M00052)
Deoxyribonucleotide biosynthesis, ADP/GDP/CDP/UDP => dATP/dGTP/dCTP/dUTP (M00053)
